# Ribosome biogenesis in eukaryotes - Hydrogenovibrio thermophilus
KEGG pathway htr03008
Organism: Hydrogenovibrio thermophilus (Prokaryotes > Bacteria > other Gammaproteobacteria > Hydrogenovibrio)
Derived from the reference map by orthology, which does not show that the pathway is active here.
Class: Genetic Information Processing > Translation

[Genes]
- EPV75_04140: ribonuclease III [K03685; EC 3.1.26.3]
- EPV75_03830: oligoribonuclease [K13288; EC 3.1.-.-]
